L-valine biosynthesis in Lacticaseibacillus pantheris DSM 15945 = JCM 12539 = NBRC 106106

Class: Amino-acid biosynthesis. Proteins placed by automatic annotation (unreviewed entries).

Sub-pathway: L-valine from pyruvate
Step 4 of 4: branched-chain-amino-acid transaminase (EC 2.6.1.42). Genes: FC50_GL000572 (A0A0R1U6B6)
  L-isoleucine + 2-oxoglutarate = (S)-3-methyl-2-oxopentanoate + L-glutamate [RHEA:24801]
  L-valine + 2-oxoglutarate = 3-methyl-2-oxobutanoate + L-glutamate [RHEA:24813]
  L-leucine + 2-oxoglutarate = 4-methyl-2-oxopentanoate + L-glutamate [RHEA:18321]
